Protein homeostasis > proteolysis > cysteine-type peptidase activities
Brassica rapa, MapMan bin assignment (PLAZA 5.0)

Identifier: 19.4.1
Parent bin: Protein homeostasis > proteolysis
Child terms with annotated genes: Protein homeostasis > proteolysis > cysteine-type peptidase activities > C1-class protease (Papain) (43); Protein homeostasis > proteolysis > cysteine-type peptidase activities > C2-class calcium-activated protease (Phytocalpain) (1); Protein homeostasis > proteolysis > cysteine-type peptidase activities > C13-class asparaginyl endopeptidase (Legumain) (5); Protein homeostasis > proteolysis > cysteine-type peptidase activities > C15-class pyrrolidone-carboxylate peptidase (4); Protein homeostasis > proteolysis > cysteine-type peptidase activities > C26-class gamma-glutamyl peptidase (7); Protein homeostasis > proteolysis > cysteine-type peptidase activities > C50-class protease separase (AESP) (2); Protein homeostasis > proteolysis > cysteine-type peptidase activities > C97-class peptidase (PPPDE) (18)

Protein homeostasis > proteolysis > cysteine-type peptidase activities > C1-class protease (Papain) (43):
BraA03t14065Z BraA02t07629Z BraA08t35667Z BraA09t41212Z BraA02t07628Z BraA07t29534Z BraA05t21861Z BraA07t29284Z BraA06t27490Z BraA09t39458Z BraA04t18120Z BraA09t39236Z BraA09t39237Z BraA09t36239Z BraA01t00028Z BraA08t34855Z BraA06t25017Z BraA02t07970Z BraA09t39240Z BraA06t25760Z BraA01t03606Z BraA08t34336Z BraA02t05735Z BraA10t42924Z BraA06t24920Z
BraA06t25015Z BraA04t17254Z BraA09t40248Z BraA01t02393Z BraA08t34219Z BraA01t02041Z BraA01t01421Z BraA06t27678Z BraA08t32414Z BraA09t39242Z BraA05t20132Z BraA01t00164Z BraA07t28885Z BraA10t43839Z BraA09t35787Z BraA01t00306Z BraA03t11985Z BraA08t32598Z

Protein homeostasis > proteolysis > cysteine-type peptidase activities > C2-class calcium-activated protease (Phytocalpain) (1):
- BraA06t23239Z

Protein homeostasis > proteolysis > cysteine-type peptidase activities > C13-class asparaginyl endopeptidase (Legumain) (5):
- BraA01t00508Z
- BraA01t03550Z
- BraA05t21754Z
- BraA09t36966Z
- BraA09t40945Z

Protein homeostasis > proteolysis > cysteine-type peptidase activities > C15-class pyrrolidone-carboxylate peptidase (4):
BraA07t29142Z, BraA08t34748Z, BraA09t37513Z, BraA09t39615Z

Protein homeostasis > proteolysis > cysteine-type peptidase activities > C26-class gamma-glutamyl peptidase (7):
BraA01t00708Z, BraA03t15051Z, BraA08t33879Z, BraA08t33880Z, BraA09t41060Z, BraA09t41061Z, BraA10t43779Z

Protein homeostasis > proteolysis > cysteine-type peptidase activities > C50-class protease separase (AESP) (2):
- BraA03t14460Z
- BraA01t01371Z

Protein homeostasis > proteolysis > cysteine-type peptidase activities > C97-class peptidase (PPPDE) (18):
- BraA01t00597Z
- BraA01t01644Z
- BraA01t01647Z
- BraA01t04398Z
- BraA02t08954Z
- BraA03t14137Z
- BraA04t17550Z
- BraA05t21046Z
- BraA05t22837Z
- BraA06t26518Z
- BraA06t27385Z
- BraA07t30324Z
- BraA07t32005Z
- BraA08t32550Z
- BraA08t33296Z
- BraA08t34054Z
- BraA08t34056Z
- BraA09t40985Z
